CTP biosynthesis via salvage pathway in Picathartes gymnocephalus

Class: Pyrimidine metabolism. Proteins placed by automatic annotation (unreviewed entries).

Sub-pathway: CTP from cytidine
Step 1 of 3: uridine/cytidine kinase (EC 2.7.1.48). Genes: Uck1 (PICGYM_R05945, A0A851B2D2)
  uridine + ATP = UMP + ADP + H(+) [RHEA:16825]
  cytidine + ATP = CMP + ADP + H(+) [RHEA:24674]
Step 1 of 3: uridine/cytidine kinase (EC 2.7.1.48). Genes: Uck2 (PICGYM_R04476, A0A851AS94), Uckl1_0 (PICGYM_R07494, A0A851B5W6)
  cytidine + ATP = CMP + ADP + H(+) [RHEA:24674]
  uridine + ATP = UMP + ADP + H(+) [RHEA:16825]
